Lipoprotein biosynthesis (N-acyl transfer) in Caenibius tardaugens NBRC 16725

Class: Protein modification. Proteins placed by automatic annotation (unreviewed entries).

Member: apolipoprotein N-acyltransferase (EC 2.3.1.269). Genes: lnt (NT2_02_05210, U2YJQ6)
  N-terminal S-1,2-diacyl-sn-glyceryl-L-cysteinyl-[lipoprotein] + a glycerophospholipid = N-acyl-S-1,2-diacyl-sn-glyceryl-L-cysteinyl-[lipoprotein] + a 2-acyl-sn-glycero-3-phospholipid + H(+) [RHEA:48228]
